Organism: Glycine max

Inferred computationally, by protein orthology, from the curated rice pathway; names of forms and residue numbers follow that pathway's proteins.

Steps (the source gives no order):

Step 1: Expression of XXT1
Outputs: Homologues of XXT1
Compartment: cell wall
Where:
  Homologues of XXT1 = any of GLYMA_03G213400, GLYMA_15G148000, LOC100794266, LOC100813899

Step 2: Expression of EXPA17
Outputs: Homologues of EXPA17
Compartment: cell wall
Where:
  Homologues of EXPA17 = any of LOC100798322, GLYMA_05G051200, LOC100807807, LOC100781459

Step 3: Expression of FH1
Outputs: Homologues of FH1
Compartment: plasma membrane
Where:
  Homologues of FH1 = any of LOC100802678, LOC100806759, LOC100815532, GLYMA_07G058400, LOC100801837, LOC100786203

Step 4: Expression of SNDP1
Outputs: Homologues of SNDP1
Compartment: plasma membrane
Where:
  Homologues of SNDP1 = any of LOC100791772, LOC100527533, LOC100785716, LOC100796901

Step 5: Expression of AUX1
Outputs: Homologues of AUX1
Compartment: plasma membrane
Where:
  Homologues of AUX1 = any of LAX14, LAX2, GLYMA_11G228300, LAX13

Step 6: Expression of NOX3
Outputs: LOC100791701
Compartment: plasma membrane

Step 7: Expression of ABIL2
Outputs: Homologues of PP2C-like
Compartment: cytosol
Where:
  Homologues of PP2C-like = any of LOC100789207, LOC100803764, LOC100791754, LOC100805281, LOC100812974, LOC100803321, LOC100802159, LOC102662702

Step 8: Expression of SAPK10
Outputs: Homologues of SnRK2-like
Compartment: cytosol
Where:
  Homologues of SnRK2-like = any of LOC106794811, LOC100783967, LOC100788440, LOC100786389, LOC100801175, LOC100796253, LOC100804702, LOC100806771, LOC100806949

Members (40): GLYMA_03G213400, GLYMA_05G051200, GLYMA_07G058400, GLYMA_11G228300, GLYMA_15G148000, LAX13, LAX14, LAX2, LOC100527533, LOC100781459, LOC100783967, LOC100785716, LOC100786203, LOC100786389, LOC100788440, LOC100789207, LOC100791701, LOC100791754, LOC100791772, LOC100794266, LOC100796253, LOC100796901, LOC100798322, LOC100801175, LOC100801837, LOC100802159, LOC100802678, LOC100803321, LOC100803764, LOC100804702, LOC100805281, LOC100806759, LOC100806771, LOC100806949, LOC100807807, LOC100812974, LOC100813899, LOC100815532, LOC102662702, LOC106794811

Name of the pathway: Development of root hair
Plant Reactome R-GMA-9639861; GO: root hair cell development (GO:0080147)

Parent pathway: Root structure development